Pathway: O-Antigen repeat unit biosynthesis - Atlantibacter hermannii
KEGG pathway ahn00542
Organism: Atlantibacter hermannii (Prokaryotes > Bacteria > Enterobacteria > Atlantibacter)
Projected from a reference pathway through KEGG orthologs, so not all of it need apply to this organism.
Class: Metabolism > Glycan biosynthesis and metabolism

Genes
rfe (NCTC12129_04770): undecaprenyl-phosphate alpha-N-acetylglucosaminyl transferase [K02851; EC 2.7.8.33, 2.7.8.35]
